Cellular respiration > oxidative phosphorylation > NADH dehydrogenase complex > assembly
Magnolia biondii, MapMan bin assignment (PLAZA 5.0)

Identifier: 2.4.1.5
Parent bin: Cellular respiration > oxidative phosphorylation > NADH dehydrogenase complex
Child terms with annotated genes: Cellular respiration > oxidative phosphorylation > NADH dehydrogenase complex > assembly > assembly factor (CIAF1) (1)

Cellular respiration > oxidative phosphorylation > NADH dehydrogenase complex > assembly > assembly factor (CIAF1) (1):
MBI03_g11314_MAGBIO
